One subsystem of ecModel (Yeast-Species-GEMs, ec_Kluyveromyces_lactis_GEM), a genome-scale metabolic model of Kluyveromyces lactis: 36 reactions and 37 genes.

- ATP + L-arginine + tRNA(Arg) → AMP + Arg-tRNA(Arg) + diphosphate in the cytoplasm. arginyl-tRNA synthetase (EC 6.1.1.19), encoded by YDR341C.
- ATP + L-arginine + tRNA(Arg) → AMP + Arg-tRNA(Arg) + diphosphate in the mitochondrion. arginyl-tRNA synthetase (EC 6.1.1.19), encoded by KLLA0_A07040g.
- ATP + L-asparagine + tRNA(Asn) → AMP + Asn-tRNA(Asn) + diphosphate in the cytoplasm. Asparaginyl-tRNA synthetase (EC 6.1.1.22), encoded by DED81.
- ATP + L-asparagine + tRNA(Asn) → AMP + Asn-tRNA(Asn) + diphosphate in the mitochondrion. asparaginyl-tRNA synthetase, miotchondrial (EC 6.1.1.22), encoded by SLM5.
- ATP + L-aspartate + tRNA(Asp) → AMP + Asp-tRNA(Asp) + diphosphate in the cytoplasm. Aspartyl-tRNA synthetase (EC 6.1.1.12), encoded by DPS1.
- ATP + L-aspartate + tRNA(Asp) → AMP + Asp-tRNA(Asp) + diphosphate in the mitochondrion. Aspartyl-tRNA synthetase (EC 6.1.1.12), encoded by MSD1.
- ATP + L-cysteine + tRNA(Cys) → AMP + Cys-tRNA(Cys) + diphosphate in the cytoplasm. cysteinyl-tRNA synthetase (EC 6.1.1.16), encoded by YNL247W.
- ATP + L-glutamine + tRNA(Gln) → AMP + diphosphate + Gln-tRNA(Gln) in the cytoplasm. glutaminyl-tRNA synthetase (EC 6.1.1.18), encoded by GLN4.
- ATP + L-glutamate + tRNA(Glu) → AMP + diphosphate + Glu-tRNA(Glu) in the cytoplasm. glutamyl-tRNA synthetase (EC 6.1.1.17), encoded by GUS1.
- ATP + L-glutamate + tRNA(Glu) → AMP + diphosphate + Glu-tRNA(Glu) in the mitochondrion. glutamyl-tRNA synthetase (EC 6.1.1.17), encoded by MSE1.
- ATP + L-glycine + tRNA(Gly) → AMP + diphosphate + Gly-tRNA(Gly) in the cytoplasm. glycyl-tRNA synthetase (EC 6.1.1.14), encoded by GRS1 or GRS2.
- ATP + L-histidine + tRNA(His) → AMP + diphosphate + His-tRNA(His) in the cytoplasm. histidyl-tRNA synthetase (EC 6.1.1.21), encoded by HTS1.
- ATP + L-histidine + tRNA(His) → AMP + diphosphate + His-tRNA(His) in the mitochondrion. histidyl-tRNA synthetase (EC 6.1.1.21), encoded by HTS1.
- ATP + L-isoleucine + tRNA(Ile) → AMP + diphosphate + Ile-tRNA(Ile) in the cytoplasm. isoleucyl-tRNA synthetase (EC 6.1.1.5), encoded by ILS1.
- ATP + L-isoleucine + tRNA(Ile) → AMP + diphosphate + Ile-tRNA(Ile) in the mitochondrion. isoleucyl-tRNA synthetase (EC 6.1.1.5), encoded by ISM1.
- ATP + L-leucine + tRNA(Leu) → AMP + diphosphate + Leu-tRNA(Leu) in the cytoplasm. leucyl-tRNA synthetase (EC 6.1.1.4), encoded by CDC60.
- ATP + L-leucine + tRNA(Leu) → AMP + diphosphate + Leu-tRNA(Leu) in the mitochondrion. leucyl-tRNA synthetase (EC 6.1.1.4), encoded by NAM2.
- ATP + L-methionine + tRNA(Met) → AMP + diphosphate + Met-tRNA(Met) in the cytoplasm. methionyl-tRNA synthetase (EC 6.1.1.10), encoded by MES1.
- ATP + L-methionine + tRNA(Met) → AMP + diphosphate + Met-tRNA(Met) in the mitochondrion. methionyl-tRNA synthetase (EC 6.1.1.10), encoded by MSM1.
- 10-formyl-THF + Met-tRNA(Met) → fMet-tRNA(fMet) + H+ + THF in the mitochondrion. methionyl-tRNA formyltransferase (EC 2.1.2.9), encoded by FMT1.
- ATP + L-phenylalanine + tRNA(Phe) → AMP + diphosphate + Phe-tRNA(Phe) in the cytoplasm. phenylalanyl-tRNA synthetase (EC 6.1.1.20), encoded by FRS2 and FRS1.
- ATP + L-phenylalanine + tRNA(Phe) → AMP + diphosphate + Phe-tRNA(Phe) in the mitochondrion. phenylalanyl-tRNA synthetase (EC 6.1.1.20), encoded by MSF1.
- ATP + L-proline + tRNA(Pro) → AMP + diphosphate + H+ + Pro-tRNA(Pro) in the cytoplasm. prolyl-tRNA synthetase (EC 6.1.1.15), encoded by KLLA0_A08448g.
- ATP + L-serine + tRNA(Ser) → AMP + diphosphate + Ser-tRNA(Ser) in the cytoplasm. seryl-tRNA synthetase (EC 6.1.1.11), encoded by SES1 or DIA4.
- ATP + L-threonine + tRNA(Thr) → AMP + diphosphate + Thr-tRNA(Thr) in the cytoplasm. threonyl-tRNA synthetase (EC 6.1.1.3), encoded by THS1.
- ATP + L-threonine + tRNA(Thr) → AMP + diphosphate + Thr-tRNA(Thr) in the mitochondrion. threonyl-tRNA synthetase (EC 6.1.1.3), encoded by MST1.
- ATP + L-tryptophan + tRNA(Trp) → AMP + diphosphate + Trp-tRNA(Trp) in the cytoplasm. tryptophanyl-tRNA synthetase (EC 6.1.1.2), encoded by WRS1.
- ATP + L-tryptophan + tRNA(Trp) → AMP + diphosphate + Trp-tRNA(Trp) in the mitochondrion. tryptophanyl-tRNA synthetase (EC 6.1.1.2), encoded by MSW1.
- ATP + L-valine + tRNA(Val) → AMP + diphosphate + Val-tRNA(Val) in the cytoplasm. valyl-tRNA synthetase (EC 6.1.1.9), encoded by VAS1.
- ATP + L-valine + tRNA(Val) → AMP + diphosphate + Val-tRNA(Val) in the mitochondrion. valyl-tRNA synthetase (EC 6.1.1.9), encoded by VAS1.
- ATP + L-alanine + tRNA(Ala) + 2.3148e-06 prot_Q6CLJ9 → Ala-tRNA(Ala) + AMP + diphosphate in the cytoplasm. alanyl-tRNA synthetase (No1), encoded by ALA1.
- 4-guanidinobutanamide + H2O + 2.354e-05 prot_Q6CXA9 → 4-guanidinobutanoic acid + ammonium in the cytoplasm. amidase (No1), encoded by HER2.
- ATP + L-lysine + tRNA(Lys) + 6.0783e-06 prot_Q6CJI5 → AMP + diphosphate + Lys-tRNA(Lys) in the cytoplasm. lysyl-tRNA synthetase (No1), encoded by KRS1.
- ATP [mitochondrion] + L-lysine [mitochondrion] + tRNA(Lys) [mitochondrion] + 6.0783e-06 prot_Q6CL92 [cytoplasm] → AMP [mitochondrion] + diphosphate [mitochondrion] + Lys-tRNA(Lys) [mitochondrion]. lysyl-tRNA synthetase (No1), encoded by MSK1.
- ATP + L-tyrosine + tRNA(Tyr) + 6.0386e-05 prot_Q6CJW8 → AMP + diphosphate + Tyr-tRNA(Tyr) in the cytoplasm. tyrosyl-tRNA synthetase (No1), encoded by TYS1.
- ATP [mitochondrion] + L-tyrosine [mitochondrion] + tRNA(Tyr) [mitochondrion] + 6.0386e-05 prot_Q6CLZ5 [cytoplasm] → AMP [mitochondrion] + diphosphate [mitochondrion] + Tyr-tRNA(Tyr) [mitochondrion]. tyrosyl-tRNA synthetase (No1), encoded by MSY1.

Subsystem: Aminoacyl-tRNA biosynthesis